MapMan bin: Vesicle trafficking > post-Golgi trafficking > vesicle tethering > TRAPP-II complex-specific components > component TRS130/CLUB
Species: Malus domestica
Database: MapMan bin assignment (PLAZA 5.0)
Identifier: 22.3.4.6.2
Parent bin: Vesicle trafficking > post-Golgi trafficking > vesicle tethering > TRAPP-II complex-specific components

Genes assigned to this bin (2):
- MD03G1222200
- MD11G1239600
